Cholesterol biosynthesis in Galemys pyrenaicus

Class: Steroid biosynthesis. Proteins placed by automatic annotation (unreviewed entries).

Member: Delta(14)-sterol reductase (EC 1.3.1.70). Genes: J0S82_012031 (A0A8J6AI20)
  4,4-dimethyl-5alpha-cholesta-8,24-dien-3beta-ol + NADP(+) = 4,4-dimethyl-5alpha-cholesta-8,14,24-trien-3beta-ol + NADPH + H(+) [RHEA:18561]
  5alpha-cholest-8,14-dien-3beta-ol + NADPH + H(+) = 5alpha-cholest-8-en-3beta-ol + NADP(+) [RHEA:46456]
  4,4-dimethyl-8,14-cholestadien-3beta-ol + NADPH + H(+) = 4,4-dimethyl-5alpha-cholest-8-en-3beta-ol + NADP(+) [RHEA:46812]
Member: 7-dehydrocholesterol reductase (EC 1.3.1.21). Genes: J0S82_014556 (A0A8J6DWN3)
  cholesterol + NADP(+) = 7-dehydrocholesterol + NADPH + H(+) [RHEA:23984]
  7-dehydrodesmosterol + NADPH + H(+) = desmosterol + NADP(+) [RHEA:46740]
Member: Delta(14)-sterol reductase (EC 1.3.1.70). Genes: J0S82_014725 (A0A8J6DYM3)
  4,4-dimethyl-8,14-cholestadien-3beta-ol + NADPH + H(+) = 4,4-dimethyl-5alpha-cholest-8-en-3beta-ol + NADP(+) [RHEA:46812]
  4,4-dimethyl-5alpha-cholesta-8,24-dien-3beta-ol + NADP(+) = 4,4-dimethyl-5alpha-cholesta-8,14,24-trien-3beta-ol + NADPH + H(+) [RHEA:18561]
  5alpha-cholest-8,14-dien-3beta-ol + NADPH + H(+) = 5alpha-cholest-8-en-3beta-ol + NADP(+) [RHEA:46456]
